Pathway: Glycerolipid metabolism - Meyerozyma guilliermondii
KEGG pathway pgu00561
Organism: Meyerozyma guilliermondii (Eukaryotes > Fungi > Ascomycetes > Pichiomycetes)
Projected from a reference pathway through KEGG orthologs, so not all of it need apply to this organism.
Class: Metabolism > Lipid metabolism

Acylglycerol degradation (module M00098, complete in this genome):
Step 1: Triacylglycerol => 1,2-Diacyl-sn-glycerol. Triacylglycerol + H2O <=> 1,2-Diacyl-sn-glycerol + Fatty acid (R02250, EC 3.1.1.3). Catalysed by triacylglycerol lipase: PGUG_05651; TAG lipase / steryl ester hydrolase / phospholipase A2 / LPA acyltransferase: PGUG_02614; TAG lipase / lysophosphatidylethanolamine acyltransferase: PGUG_02497; lipase ATG15: PGUG_00895.
Step 2: 1,2-Diacyl-sn-glycerol => 1-Acylglycerol. 1,2-Diacyl-sn-glycerol + H2O <=> 1-Acylglycerol + Fatty acid (R02687, EC 3.1.1.3). Catalysed by triacylglycerol lipase: PGUG_05651; TAG lipase / steryl ester hydrolase / phospholipase A2 / LPA acyltransferase: PGUG_02614; TAG lipase / lysophosphatidylethanolamine acyltransferase: PGUG_02497; lipase ATG15: PGUG_00895.
Step 3: 1-Acylglycerol => Glycerol. 1-Acylglycerol + H2O <=> Glycerol + Fatty acid (R01351, EC 3.1.1.23). Catalysed by acylglycerol lipase: PGUG_05846.

Triacylglycerol biosynthesis (module M00089, partly present):
Step 1: sn-Glycerol 3-phosphate => 1-Acyl-sn-glycerol 3-phosphate. sn-Glycerol 3-phosphate + Acyl-CoA <=> 1-Acyl-sn-glycerol 3-phosphate + CoA (R00851, EC 2.3.1.15). Catalysed by glycerol-3-phosphate O-acyltransferase / dihydroxyacetone phosphate acyltransferase: PGUG_03525, PGUG_05538.
Step 2: 1-Acyl-sn-glycerol 3-phosphate => Phosphatidate. Phosphatidate + CoA <=> 1-Acyl-sn-glycerol 3-phosphate + Acyl-CoA (R02241, EC 2.3.1.51). Catalysed by lysophosphatidate acyltransferase: PGUG_04658; lysophospholipid acyltransferase: PGUG_00429; TAG lipase / steryl ester hydrolase / phospholipase A2 / LPA acyltransferase: PGUG_02614; 1-acylglycerol-3-phosphate O-acyltransferase: PGUG_00618.
Step 3: Phosphatidate => 1,2-Diacyl-sn-glycerol. Phosphatidate + H2O <=> 1,2-Diacyl-sn-glycerol + Orthophosphate (R02239, EC 3.1.3.4). Catalysed by phosphatidate phosphatase LPIN: PGUG_04971; diacylglycerol diphosphate phosphatase / phosphatidate phosphatase: PGUG_03300, PGUG_01647, PGUG_04188, PGUG_03314.
Step 4: 1,2-Diacyl-sn-glycerol => Triacylglycerol. Reaction R02251. No gene is listed for this step.

Further reactions:
  sn-Glycerol 3-phosphate => Glycerol. sn-Glycerol 3-phosphate + H2O <=> Glycerol + Orthophosphate (R00841, EC 3.1.3.21). Catalysed by glycerol-1-phosphatase: PGUG_02623.
  Glycerol => sn-Glycerol 3-phosphate. ATP + Glycerol <=> ADP + sn-Glycerol 3-phosphate (R00847, EC 2.7.1.30). Catalysed by glycerol kinase: PGUG_01075.
  Digalactosyl-diacylglycerol => 1,2-Diacyl-3-beta-D-galactosyl-sn-glycerol. Digalactosyl-diacylglycerol + H2O <=> 1,2-Diacyl-3-beta-D-galactosyl-sn-glycerol + D-Galactose (R04470, EC 3.2.1.22). Catalysed by alpha-galactosidase: PGUG_04883, PGUG_04594.
  1,2-Diacyl-sn-glycerol => Triacylglycerol. Phospholipid + 1,2-Diacyl-sn-glycerol <=> Lysophospholipid + Triacylglycerol (R05333, EC 2.3.1.158). Catalysed by phospholipid:diacylglycerol acyltransferase: PGUG_04692.
  Glycerone => Glycerone phosphate. ATP + Glycerone <=> ADP + Glycerone phosphate (R01011, EC 2.7.1.29). Catalysed by triose/dihydroxyacetone kinase / FAD-AMP lyase (cyclizing): PGUG_00228.
  D-Glyceraldehyde <=> D-Glycerate. D-Glyceraldehyde + NAD+ + H2O <=> D-Glycerate + NADH + H+ (R01752, EC 1.2.1.3). Catalysed by aldehyde dehydrogenase (NAD+): PGUG_02735, PGUG_05452, PGUG_03008, PGUG_02417, PGUG_04505, PGUG_02904, PGUG_00081.
  D-Glycerate => 3-Phospho-D-glycerate. ATP + D-Glycerate <=> ADP + 3-Phospho-D-glycerate (R01514, EC 2.7.1.31). Catalysed by D-glycerate 3-kinase: PGUG_02856.
  Glycerol <=> Glycerone. Glycerol + NADP+ <=> Glycerone + NADPH + H+ (R01039, EC 1.1.1.156). Catalysed by glycerol 2-dehydrogenase (NADP+): PGUG_00216.
  Glycerol <=> D-Glyceraldehyde. Glycerol + NADP+ <=> D-Glyceraldehyde + NADPH + H+ (R01041, EC 1.1.1.2). Catalysed by alcohol dehydrogenase (NADP+): PGUG_05764, PGUG_05188.

Modules complete in this genome:
  Acylglycerol degradation (M00098)
